superpathway of adenosine nucleotides de novo biosynthesis I

Organism: Panicum virgatum
Source: SwitchgrassCyc enzyme list, placed on PMN pathways by enzyme name (computationally predicted pathway/genome database)

Steps:
[adenosine ribonucleotides de novo biosynthesis]
1. L-aspartate + IMP + GTP => adenylosuccinate + phosphate + GDP + 2 H+ (EC 6.3.4.4; ADENYLOSUCCINATE-SYNTHASE-RXN)
   enzyme: adenylosuccinate synthetase, encoded by Pavir.8KG026900, Pavir.9KG038400, Pavir.8NG035300, Pavir.9NG726800
2. adenylosuccinate => AMP + fumarate (EC 4.3.2.2; AMPSYN-RXN)
   enzyme: adenylosuccinate lyase, encoded by Pavir.9KG420100, Pavir.9NG612400
3. ATP + AMP <=> 2 ADP (EC 2.7.4.3; ADENYL-KIN-RXN)
   enzyme: adenylate kinase, encoded by Pavir.7KG383200, Pavir.6NG019700, Pavir.6NG170300, Pavir.6NG190603, Pavir.2KG234700, Pavir.6NG012000, Pavir.9KG571100, Pavir.3NG056100, Pavir.6KG226112, Pavir.6KG006500, Pavir.6KG021200, Pavir.3KG070900, Pavir.7NG434300, Pavir.9NG758700, Pavir.2NG278300
[adenosine deoxyribonucleotides de novo biosynthesis I]
4. ADP + a reduced thioredoxin => dADP + an oxidized thioredoxin + H2O (EC 1.17.4.1; ADPREDUCT-RXN)
5. ATP + dADP => ADP + dATP (EC 2.7.4.6; DADPKIN-RXN)
   no enzyme is linked to this step in the database

Genes (21): Pavir.8KG026900, Pavir.9KG038400, Pavir.8NG035300, Pavir.9NG726800, Pavir.9KG420100, Pavir.9NG612400, Pavir.7KG383200, Pavir.6NG019700, Pavir.6NG170300, Pavir.6NG190603, Pavir.2KG234700, Pavir.6NG012000, Pavir.9KG571100, Pavir.3NG056100, Pavir.6KG226112, Pavir.6KG006500, Pavir.6KG021200, Pavir.3KG070900, Pavir.7NG434300, Pavir.9NG758700, Pavir.2NG278300

Identifier: PWY-7229
Pathway class: Purine Nucleotide De Novo Biosynthesis
Sub-pathways: adenosine ribonucleotides de novo biosynthesis
Linked pathways: L-aspartate -> L-aspartate biosynthesis; IMP -> Inosine-5'-phosphate Biosynthesis
Evidence in the reference record: computational

Summary (from the reference record of this pathway):
The first purine nucleotide that is synthesized de novo is IMP (IMP). IMP is converted to adenylo-succinate by the enzyme adenylosuccinate synthetase, and the latter is converted to the first adenosine nucleotide, AMP (AMP), by the action of adenylosuccinate lyase. AMP is phosphorylated to ADP and subsequently to ATP. While the first phosphorylation is catalyzed by the dedicated enzyme adenylate kinase, reactions that convert ADP to ATP are numerous and found in multiple pathways, including fueling pathways such as anaerobic respiration, TCA-aerobic respiration, fermentation, and glycolysis. However, a major source for this conversion is the ATP synthase complex, which is membrane bound and utilizes the proton gradient across membranes to phosphorylate ADP. This is the reaction depicted in this pathway. ADP can also be converted to the deoxy form dADP (dADP) by the enzyme nucleoside diphosphate reductase. Once formed, dADP can be phosphorylated into the DNA building block dATP by the broad substrate range enzyme nucleoside diphosphate kinase. In bacterial systems genetic studies indicate that the majority of de novo purine biosynthetic genes are unlinked but may act as a single unit of regulation controlled by the `purR' repressor protein [PMID 2404765].
